Pathway: Non-homologous end-joining - Advenella kashmirensis
KEGG pathway aka03450
Organism: Advenella kashmirensis (Prokaryotes > Bacteria > Betaproteobacteria > Advenella)
Projected from a reference pathway through KEGG orthologs, so not all of it need apply to this organism.
Class: Genetic Information Processing > Replication and repair

[Genes]
* TKWG_19275: putative Ku domain-containing protein [K10979]
* TKWG_19270: ATP-dependent DNA ligase [K01971; EC 6.5.1.1]
